Organism: Hesseltinella vesiculosa. Proteins placed by automatic annotation (unreviewed entries).

Sub-pathway: GMP from XMP (L-Gln route)
Step 1 of 1: GMP synthase (glutamine-hydrolyzing) (EC 6.3.5.2). Genes: DM01DRAFT_1382754 (A0A1X2GK45)
  XMP + L-glutamine + ATP + H2O = GMP + L-glutamate + AMP + diphosphate + 2 H(+) [RHEA:11680]

Pathway: GMP biosynthesis (purine metabolism) in Hesseltinella vesiculosa.
